Amino acid metabolism > biosynthesis > aspartate family > aspartate-derived amino acids > homoserine kinase
Coffea canephora, MapMan bin assignment (PLAZA 5.0)

Identifier: 4.1.2.2.5
Parent bin: Amino acid metabolism > biosynthesis > aspartate family > aspartate-derived amino acids

Genes assigned to this bin (1):
- Cc11_g00240
